ecModel (Yeast-Species-GEMs, ec_Dekkera_bruxellensis_GEM): Riboflavin metabolism
Organism: Brettanomyces bruxellensis
11 reactions and 9 genes.

- FMN + H2O => phosphate + riboflavin in the extracellular. acid phosphatase (secreted) (EC 3.1.3.2), encoded by A0A3F2XZH6_DEKBR or A0A3F2Y852_DEKBR.
- GTP + 3 H2O => 2,5-diamino-4-hydroxy-6-(5-phosphoribosylamino)pyrimidine + diphosphate + formate + 2 H+ in the cytoplasm. GTP cyclohydrolase II (EC 3.5.4.25), encoded by A0A3F2XWG9_DEKBR.
- 2,5-diamino-4-hydroxy-6-(5-phosphoribosylamino)pyrimidine + H+ + NADPH => 2,5-diamino-6-(5-phosphono)ribitylamino-4(3H)-pyrimidinone + NADP(+) in the cytoplasm. 2,5-diamino-6-ribosylamino-4(3H)-pyrimidinone 5'-phosphate reductase (NADPH) (EC 1.1.1.302), encoded by A0A3F2YA29_DEKBR.
- 2,5-diamino-6-(5-phosphono)ribitylamino-4(3H)-pyrimidinone + H+ + H2O => 5-amino-6-(5-phosphoribitylamino)uracil + ammonium in the cytoplasm. 2,5-diamino-6-ribitylamino-4(3H)-pyrimidinone 5'-phosphate deaminase (EC 3.5.4.26, 5.4.99.28), encoded by Dekkera_bruxellensis@Seq_2371.
- ATP + riboflavin => ADP + FMN + H+ in the mitochondrion. riboflavin kinase (EC 2.7.1.26), encoded by A0A3F2Y9R8_DEKBR.
- 2 H2O + TDP => H+ + 2 phosphate + thiamine in the extracellular. thiamin diphosphatase (EC 3.1.3.2), encoded by A0A3F2XZH6_DEKBR or A0A3F2Y852_DEKBR.
- H2O + TMP => phosphate + thiamine in the extracellular. thiamin phosphatase (EC 3.1.3.2), encoded by A0A3F2XZH6_DEKBR or A0A3F2Y852_DEKBR.
- ATP + FMN + H+ => diphosphate + FAD in the cytoplasm. FMN adenylyltransferase (EC 2.7.7.2), encoded by A0A3F2XZF7_DEKBR.
- ATP + riboflavin => ADP + FMN + H+ in the cytoplasm. riboflavin kinase (EC 2.7.1.26), encoded by A0A3F2Y9R8_DEKBR.
- 2 6,7-dimethyl-8-(1-D-ribityl)lumazine => 5-amino-6-(D-ribitylamino)uracil + riboflavin in the cytoplasm. riboflavin synthase (EC 2.5.1.9), encoded by A0A3F2Y5K4_DEKBR.
- 2-hydroxy-3-oxobutyl phosphate + 5-amino-6-(D-ribitylamino)uracil + 0.003655 prot_A0A3F2XWQ3 => 6,7-dimethyl-8-(1-D-ribityl)lumazine + 2 H2O + phosphate in the cytoplasm. riboflavin synthase (No1), encoded by A0A3F2XWQ3_DEKBR.

Genes: Dekkera_bruxellensis@Seq_2371, A0A3F2YA29_DEKBR, A0A3F2XZH6_DEKBR, A0A3F2Y852_DEKBR, A0A3F2XZF7_DEKBR, A0A3F2XWG9_DEKBR, A0A3F2Y9R8_DEKBR, A0A3F2Y5K4_DEKBR, A0A3F2XWQ3_DEKBR